Organism: Homo sapiens

Components:
1. RFTN2 (Raftlin-2, UniProt Q52LD8)
2. POMT2 (Protein O-mannosyl-transferase 2, UniProt Q9UKY4)

hu.MAP: huMAP3_03475.1
Evidence: machine learning method evidence used in automatic assertion (ECO:0008004)

Complex: Predicted complex POMT2-RFTN2
Complex Portal accession: CPX-17979